Organism: Ophiobolus disseminans. Proteins placed by automatic annotation (unreviewed entries).

Member: tRNA 4-demethylwyosine synthase (AdoMet-dependent) (EC 4.1.3.44). Genes: CC86DRAFT_318238 (A0A6A7A793)
  N(1)-methylguanosine(37) in tRNA(Phe) + pyruvate + S-adenosyl-L-methionine = 4-demethylwyosine(37) in tRNA(Phe) + 5'-deoxyadenosine + L-methionine + CO2 + H2O [RHEA:36347]
Member: tRNA(Phe) [7-(3-amino-3-carboxypropyl)wyosine(37)-O]-methyltransferase (EC 2.1.1.290); tRNA(Phe) {7-[3-amino-3-(methoxycarbonyl)propyl]wyosine(37)-N}-methoxycarbonyltransferase (EC 2.3.1.231). Genes: CC86DRAFT_318494 (A0A6A7A7K9)
  7-[(3S)-3-amino-3-carboxypropyl]wyosine(37) in tRNA(Phe) + S-adenosyl-L-methionine = 7-[(3S)-(3-amino-3-methoxycarbonyl)propyl]wyosine(37) in tRNA(Phe) + S-adenosyl-L-homocysteine [RHEA:36903]
  7-[(3S)-(3-amino-3-methoxycarbonyl)propyl]wyosine(37) in tRNA(Phe) + S-adenosyl-L-methionine + CO2 = wybutosine(37) in tRNA(Phe) + S-adenosyl-L-homocysteine + 2 H(+) [RHEA:37119]

Pathway: wybutosine-tRNA(Phe) biosynthesis (trna modification) in Ophiobolus disseminans.
